Inositol phosphate metabolism in Saccharomyces cerevisiae S288C (part 3 of 3)
Subsystem of ecYeastGEM (ecModels, model), a genome-scale metabolic model of Saccharomyces cerevisiae S288C. It holds 371 reactions and 22 genes.

reaction | equation | compartment | EC | gene rule | PMID
PI 3-P phosphatase (1-18:1, 2-18:1), cell envelope (No1) | 2.5253e-05 prot_P50942 [cytoplasm] + pmet_r_3119 [cell envelope] => 2 H+ [cell envelope] + 1-phosphatidyl-1D-myo-inositol (1-18:1, 2-18:1) [cell envelope] + phosphate [cell envelope] | several | - | INP52 [YNL106C] | -
phosphatidylinositol 4-kinase (1-18:1, 2-18:1), cell envelope (arm) | H+ + ATP + 1-phosphatidyl-1D-myo-inositol (1-18:1, 2-18:1) => pmet_r_2827 | cell envelope | - | LSB6 [YJL100W] or STT4 [YLR305C] | -
phosphatidylinositol 4-kinase (1-18:1, 2-18:1), cell envelope (No1) | 0.00010028 prot_P42951 [cytoplasm] + pmet_r_2827 [cell envelope] => ADP [cell envelope] + 1-phosphatidyl-1D-myo-inositol 4-phosphate (1-18:1, 2-18:1) [cell envelope] | several | - | LSB6 [YJL100W] | -
PI 4-P 5-kinase (1-18:1, 2-18:1), cell envelope (No1) | H+ [cell envelope] + ATP [cell envelope] + 1-phosphatidyl-1D-myo-inositol 4-phosphate (1-18:1, 2-18:1) [cell envelope] + 0.00015525 prot_P38994 [cytoplasm] => ADP [cell envelope] + 1-phosphatidyl-1D-myo-inositol 4,5-bisphosphate (1-18:1, 2-18:1) [cell envelope] | several | - | MSS4 [YDR208W] | -
PI 4,5-P2 phosphatase (1-18:1, 2-18:1), cell envelope (arm) | 1-phosphatidyl-1D-myo-inositol 4,5-bisphosphate (1-18:1, 2-18:1) + H2O => pmet_r_3199 | cell envelope | - | INP51 [YIL002C] or INP52 [YNL106C] or INP53 [YOR109W] | -
PI 4,5-P2 phosphatase (1-18:1, 2-18:1), cell envelope (No1) | 2.5253e-05 prot_P40559 [cytoplasm] + pmet_r_3199 [cell envelope] => 2 H+ [cell envelope] + 1-phosphatidyl-1D-myo-inositol 4-phosphate (1-18:1, 2-18:1) [cell envelope] + phosphate [cell envelope] | several | - | INP51 [YIL002C] | -
PI 4-P phosphatase (1-18:1, 2-18:1), cell envelope (arm) | 1-phosphatidyl-1D-myo-inositol 4-phosphate (1-18:1, 2-18:1) + H2O => pmet_r_3151 | cell envelope | - | INP52 [YNL106C] or INP53 [YOR109W] | -
PI 4-P phosphatase (1-18:1, 2-18:1), cell envelope (No1) | 2.5253e-05 prot_P50942 [cytoplasm] + pmet_r_3151 [cell envelope] => 2 H+ [cell envelope] + 1-phosphatidyl-1D-myo-inositol (1-18:1, 2-18:1) [cell envelope] + phosphate [cell envelope] | several | - | INP52 [YNL106C] | -
PI 4-P phosphatase (1-18:1, 2-18:1), cell envelope (No2) | 2.5253e-05 prot_Q12271 [cytoplasm] + pmet_r_3151 [cell envelope] => 2 H+ [cell envelope] + 1-phosphatidyl-1D-myo-inositol (1-18:1, 2-18:1) [cell envelope] + phosphate [cell envelope] | several | - | INP53 [YOR109W] | -
PI 4,5-P2 phosphatase (1-18:1, 2-18:1), cell envelope (No2) | 2.5253e-05 prot_P50942 [cytoplasm] + pmet_r_3199 [cell envelope] => 2 H+ [cell envelope] + 1-phosphatidyl-1D-myo-inositol 4-phosphate (1-18:1, 2-18:1) [cell envelope] + phosphate [cell envelope] | several | - | INP52 [YNL106C] | -
PI 4,5-P2 phosphatase (1-18:1, 2-18:1), cell envelope (No3) | 2.5253e-05 prot_Q12271 [cytoplasm] + pmet_r_3199 [cell envelope] => 2 H+ [cell envelope] + 1-phosphatidyl-1D-myo-inositol 4-phosphate (1-18:1, 2-18:1) [cell envelope] + phosphate [cell envelope] | several | - | INP53 [YOR109W] | -
phosphatidylinositol 4-kinase (1-18:1, 2-18:1), cell envelope (No2) | 0.00010028 prot_P37297 [cytoplasm] + pmet_r_2827 [cell envelope] => ADP [cell envelope] + 1-phosphatidyl-1D-myo-inositol 4-phosphate (1-18:1, 2-18:1) [cell envelope] | several | - | STT4 [YLR305C] | -
PI 3-P phosphatase (1-18:1, 2-18:1), cell envelope (No2) | 2.5253e-05 prot_Q12271 [cytoplasm] + pmet_r_3119 [cell envelope] => 2 H+ [cell envelope] + 1-phosphatidyl-1D-myo-inositol (1-18:1, 2-18:1) [cell envelope] + phosphate [cell envelope] | several | - | INP53 [YOR109W] | -
PI 3,5-P2 phosphatase (1-18:1, 2-18:1), cell envelope (No2) | 2.5253e-05 prot_Q12271 [cytoplasm] + pmet_r_3183 [cell envelope] => 2 H+ [cell envelope] + phosphate [cell envelope] + 1-phosphatidyl-1D-myo-inositol 3-phosphate (1-18:1, 2-18:1) [cell envelope] | several | - | INP53 [YOR109W] | -
PI 3,5-P2 phosphatase (1-16:0, 2-16:1), cytoplasm (arm) | H2O + 1-phosphatidyl-1D-myo-inositol 3,5-bisphosphate (1-16:0, 2-16:1) => pmet_r_3184 | cytoplasm | - | INP52 [YNL106C] or INP53 [YOR109W] | -
PI 3,5-P2 phosphatase (1-16:0, 2-16:1), cytoplasm (No1) | 2.5253e-05 prot_P50942 + pmet_r_3184 => 2 H+ + phosphate + 1-phosphatidyl-1D-myo-inositol 3-phosphate (1-16:0, 2-16:1) | cytoplasm | - | INP52 [YNL106C] | -
PI 3-P phosphatase (1-16:0, 2-16:1), cytoplasm (arm) | H2O + 1-phosphatidyl-1D-myo-inositol 3-phosphate (1-16:0, 2-16:1) => pmet_r_3120 | cytoplasm | - | YMR1 [YJR110W] or INP52 [YNL106C] or INP53 [YOR109W] | -
PI 3-P phosphatase (1-16:0, 2-16:1), cytoplasm (No1) | pmet_r_3120 + 3.3347e-07 prot_P47147 => 2 H+ + phosphate + 1-phosphatidyl-1D-myo-inositol (1-16:0, 2-16:1) | cytoplasm | - | YMR1 [YJR110W] | -
PI 3-P phosphatase (1-16:0, 2-16:1), cytoplasm (No2) | 2.5253e-05 prot_P50942 + pmet_r_3120 => 2 H+ + phosphate + 1-phosphatidyl-1D-myo-inositol (1-16:0, 2-16:1) | cytoplasm | - | INP52 [YNL106C] | -
PI 3-P phosphatase (1-16:0, 2-16:1), cytoplasm (No3) | 2.5253e-05 prot_Q12271 + pmet_r_3120 => 2 H+ + phosphate + 1-phosphatidyl-1D-myo-inositol (1-16:0, 2-16:1) | cytoplasm | - | INP53 [YOR109W] | -
PI 3,5-P2 phosphatase (1-16:0, 2-16:1), cytoplasm (No2) | 2.5253e-05 prot_Q12271 + pmet_r_3184 => 2 H+ + phosphate + 1-phosphatidyl-1D-myo-inositol 3-phosphate (1-16:0, 2-16:1) | cytoplasm | - | INP53 [YOR109W] | -
PI 3,5-P2 phosphatase (1-16:1, 2-16:1), cytoplasm (arm) | H2O + 1-phosphatidyl-1D-myo-inositol 3,5-bisphosphate (1-16:1, 2-16:1) => pmet_r_3185 | cytoplasm | - | INP52 [YNL106C] or INP53 [YOR109W] | -
PI 3,5-P2 phosphatase (1-16:1, 2-16:1), cytoplasm (No1) | 2.5253e-05 prot_P50942 + pmet_r_3185 => 2 H+ + phosphate + 1-phosphatidyl-1D-myo-inositol 3-phosphate (1-16:1, 2-16:1) | cytoplasm | - | INP52 [YNL106C] | -
PI 3-P phosphatase (1-16:1, 2-16:1), cytoplasm (arm) | H2O + 1-phosphatidyl-1D-myo-inositol 3-phosphate (1-16:1, 2-16:1) => pmet_r_3121 | cytoplasm | - | YMR1 [YJR110W] or INP52 [YNL106C] or INP53 [YOR109W] | -
PI 3-P phosphatase (1-16:1, 2-16:1), cytoplasm (No1) | 3.3347e-07 prot_P47147 + pmet_r_3121 => 2 H+ + phosphate + 1-phosphatidyl-1D-myo-inositol (1-16:1, 2-16:1) | cytoplasm | - | YMR1 [YJR110W] | -
PI 3-P phosphatase (1-16:1, 2-16:1), cytoplasm (No2) | 2.5253e-05 prot_P50942 + pmet_r_3121 => 2 H+ + phosphate + 1-phosphatidyl-1D-myo-inositol (1-16:1, 2-16:1) | cytoplasm | - | INP52 [YNL106C] | -
PI 3-P phosphatase (1-16:1, 2-16:1), cytoplasm (No3) | 2.5253e-05 prot_Q12271 + pmet_r_3121 => 2 H+ + phosphate + 1-phosphatidyl-1D-myo-inositol (1-16:1, 2-16:1) | cytoplasm | - | INP53 [YOR109W] | -
PI 3,5-P2 phosphatase (1-16:1, 2-16:1), cytoplasm (No2) | 2.5253e-05 prot_Q12271 + pmet_r_3185 => 2 H+ + phosphate + 1-phosphatidyl-1D-myo-inositol 3-phosphate (1-16:1, 2-16:1) | cytoplasm | - | INP53 [YOR109W] | -
PI 3,5-P2 phosphatase (1-18:0, 2-16:1), cytoplasm (arm) | H2O + 1-phosphatidyl-1D-myo-inositol 3,5-bisphosphate (1-18:0, 2-16:1) => pmet_r_3186 | cytoplasm | - | INP52 [YNL106C] or INP53 [YOR109W] | -
PI 3,5-P2 phosphatase (1-18:0, 2-16:1), cytoplasm (No1) | 2.5253e-05 prot_P50942 + pmet_r_3186 => 2 H+ + phosphate + 1-phosphatidyl-1D-myo-inositol 3-phosphate (1-18:0, 2-16:1) | cytoplasm | - | INP52 [YNL106C] | -
PI 3-P phosphatase (1-18:0, 2-16:1), cytoplasm (arm) | H2O + 1-phosphatidyl-1D-myo-inositol 3-phosphate (1-18:0, 2-16:1) => pmet_r_3122 | cytoplasm | - | YMR1 [YJR110W] or INP52 [YNL106C] or INP53 [YOR109W] | -
PI 3-P phosphatase (1-18:0, 2-16:1), cytoplasm (No1) | 3.3347e-07 prot_P47147 + pmet_r_3122 => 2 H+ + phosphate + 1-phosphatidyl-1D-myo-inositol (1-18:0, 2-16:1) | cytoplasm | - | YMR1 [YJR110W] | -
PI 3-P phosphatase (1-18:0, 2-16:1), cytoplasm (No2) | 2.5253e-05 prot_P50942 + pmet_r_3122 => 2 H+ + phosphate + 1-phosphatidyl-1D-myo-inositol (1-18:0, 2-16:1) | cytoplasm | - | INP52 [YNL106C] | -
PI 3-P phosphatase (1-18:0, 2-16:1), cytoplasm (No3) | 2.5253e-05 prot_Q12271 + pmet_r_3122 => 2 H+ + phosphate + 1-phosphatidyl-1D-myo-inositol (1-18:0, 2-16:1) | cytoplasm | - | INP53 [YOR109W] | -
PI 3,5-P2 phosphatase (1-18:0, 2-16:1), cytoplasm (No2) | 2.5253e-05 prot_Q12271 + pmet_r_3186 => 2 H+ + phosphate + 1-phosphatidyl-1D-myo-inositol 3-phosphate (1-18:0, 2-16:1) | cytoplasm | - | INP53 [YOR109W] | -
PI 3,5-P2 phosphatase (1-18:1, 2-16:1), cytoplasm (arm) | H2O + 1-phosphatidyl-1D-myo-inositol 3,5-bisphosphate (1-18:1, 2-16:1) => pmet_r_3187 | cytoplasm | - | INP52 [YNL106C] or INP53 [YOR109W] | -
PI 3,5-P2 phosphatase (1-18:1, 2-16:1), cytoplasm (No1) | 2.5253e-05 prot_P50942 + pmet_r_3187 => 2 H+ + phosphate + 1-phosphatidyl-1D-myo-inositol 3-phosphate (1-18:1, 2-16:1) | cytoplasm | - | INP52 [YNL106C] | -
PI 3-P phosphatase (1-18:1, 2-16:1), cytoplasm (arm) | H2O + 1-phosphatidyl-1D-myo-inositol 3-phosphate (1-18:1, 2-16:1) => pmet_r_3123 | cytoplasm | - | YMR1 [YJR110W] or INP52 [YNL106C] or INP53 [YOR109W] | -
PI 3-P phosphatase (1-18:1, 2-16:1), cytoplasm (No1) | 3.3347e-07 prot_P47147 + pmet_r_3123 => 2 H+ + phosphate + 1-phosphatidyl-1D-myo-inositol (1-18:1, 2-16:1) | cytoplasm | - | YMR1 [YJR110W] | -
PI 3-P phosphatase (1-18:1, 2-16:1), cytoplasm (No2) | 2.5253e-05 prot_P50942 + pmet_r_3123 => 2 H+ + phosphate + 1-phosphatidyl-1D-myo-inositol (1-18:1, 2-16:1) | cytoplasm | - | INP52 [YNL106C] | -
PI 3-P phosphatase (1-18:1, 2-16:1), cytoplasm (No3) | 2.5253e-05 prot_Q12271 + pmet_r_3123 => 2 H+ + phosphate + 1-phosphatidyl-1D-myo-inositol (1-18:1, 2-16:1) | cytoplasm | - | INP53 [YOR109W] | -
PI 3,5-P2 phosphatase (1-18:1, 2-16:1), cytoplasm (No2) | 2.5253e-05 prot_Q12271 + pmet_r_3187 => 2 H+ + phosphate + 1-phosphatidyl-1D-myo-inositol 3-phosphate (1-18:1, 2-16:1) | cytoplasm | - | INP53 [YOR109W] | -
PI 3,5-P2 phosphatase (1-16:0, 2-18:1), cytoplasm (arm) | H2O + 1-phosphatidyl-1D-myo-inositol 3,5-bisphosphate (1-16:0, 2-18:1) => pmet_r_3188 | cytoplasm | - | INP52 [YNL106C] or INP53 [YOR109W] | -
PI 3,5-P2 phosphatase (1-16:0, 2-18:1), cytoplasm (No1) | 2.5253e-05 prot_P50942 + pmet_r_3188 => 2 H+ + phosphate + 1-phosphatidyl-1D-myo-inositol 3-phosphate (1-16:0, 2-18:1) | cytoplasm | - | INP52 [YNL106C] | -
PI 3-P phosphatase (1-16:0, 2-18:1), cytoplasm (arm) | H2O + 1-phosphatidyl-1D-myo-inositol 3-phosphate (1-16:0, 2-18:1) => pmet_r_3124 | cytoplasm | - | YMR1 [YJR110W] or INP52 [YNL106C] or INP53 [YOR109W] | -
PI 3-P phosphatase (1-16:0, 2-18:1), cytoplasm (No1) | 3.3347e-07 prot_P47147 + pmet_r_3124 => 2 H+ + phosphate + 1-phosphatidyl-1D-myo-inositol (1-16:0, 2-18:1) | cytoplasm | - | YMR1 [YJR110W] | -
PI 3-P phosphatase (1-16:0, 2-18:1), cytoplasm (No2) | 2.5253e-05 prot_P50942 + pmet_r_3124 => 2 H+ + phosphate + 1-phosphatidyl-1D-myo-inositol (1-16:0, 2-18:1) | cytoplasm | - | INP52 [YNL106C] | -
PI 3-P phosphatase (1-16:0, 2-18:1), cytoplasm (No3) | 2.5253e-05 prot_Q12271 + pmet_r_3124 => 2 H+ + phosphate + 1-phosphatidyl-1D-myo-inositol (1-16:0, 2-18:1) | cytoplasm | - | INP53 [YOR109W] | -
PI 3,5-P2 phosphatase (1-16:0, 2-18:1), cytoplasm (No2) | 2.5253e-05 prot_Q12271 + pmet_r_3188 => 2 H+ + phosphate + 1-phosphatidyl-1D-myo-inositol 3-phosphate (1-16:0, 2-18:1) | cytoplasm | - | INP53 [YOR109W] | -
PI 3,5-P2 phosphatase (1-16:1, 2-18:1), cytoplasm (arm) | H2O + 1-phosphatidyl-1D-myo-inositol 3,5-bisphosphate (1-16:1, 2-18:1) => pmet_r_3189 | cytoplasm | - | INP52 [YNL106C] or INP53 [YOR109W] | -
PI 3,5-P2 phosphatase (1-16:1, 2-18:1), cytoplasm (No1) | 2.5253e-05 prot_P50942 + pmet_r_3189 => 2 H+ + phosphate + 1-phosphatidyl-1D-myo-inositol 3-phosphate (1-16:1, 2-18:1) | cytoplasm | - | INP52 [YNL106C] | -
PI 3-P phosphatase (1-16:1, 2-18:1), cytoplasm (arm) | H2O + 1-phosphatidyl-1D-myo-inositol 3-phosphate (1-16:1, 2-18:1) => pmet_r_3125 | cytoplasm | - | YMR1 [YJR110W] or INP52 [YNL106C] or INP53 [YOR109W] | -
PI 3-P phosphatase (1-16:1, 2-18:1), cytoplasm (No1) | 3.3347e-07 prot_P47147 + pmet_r_3125 => 2 H+ + phosphate + 1-phosphatidyl-1D-myo-inositol (1-16:1, 2-18:1) | cytoplasm | - | YMR1 [YJR110W] | -
PI 3-P phosphatase (1-16:1, 2-18:1), cytoplasm (No2) | 2.5253e-05 prot_P50942 + pmet_r_3125 => 2 H+ + phosphate + 1-phosphatidyl-1D-myo-inositol (1-16:1, 2-18:1) | cytoplasm | - | INP52 [YNL106C] | -
PI 3-P phosphatase (1-16:1, 2-18:1), cytoplasm (No3) | 2.5253e-05 prot_Q12271 + pmet_r_3125 => 2 H+ + phosphate + 1-phosphatidyl-1D-myo-inositol (1-16:1, 2-18:1) | cytoplasm | - | INP53 [YOR109W] | -
PI 3,5-P2 phosphatase (1-16:1, 2-18:1), cytoplasm (No2) | 2.5253e-05 prot_Q12271 + pmet_r_3189 => 2 H+ + phosphate + 1-phosphatidyl-1D-myo-inositol 3-phosphate (1-16:1, 2-18:1) | cytoplasm | - | INP53 [YOR109W] | -
PI 3,5-P2 phosphatase (1-18:0, 2-18:1), cytoplasm (arm) | H2O + 1-phosphatidyl-1D-myo-inositol 3,5-bisphosphate (1-18:0, 2-18:1) => pmet_r_3190 | cytoplasm | - | INP52 [YNL106C] or INP53 [YOR109W] | -
PI 3,5-P2 phosphatase (1-18:0, 2-18:1), cytoplasm (No1) | 2.5253e-05 prot_P50942 + pmet_r_3190 => 2 H+ + phosphate + 1-phosphatidyl-1D-myo-inositol 3-phosphate (1-18:0, 2-18:1) | cytoplasm | - | INP52 [YNL106C] | -
PI 3-P phosphatase (1-18:0, 2-18:1), cytoplasm (arm) | H2O + 1-phosphatidyl-1D-myo-inositol 3-phosphate (1-18:0, 2-18:1) => pmet_r_3126 | cytoplasm | - | YMR1 [YJR110W] or INP52 [YNL106C] or INP53 [YOR109W] | -
PI 3-P phosphatase (1-18:0, 2-18:1), cytoplasm (No1) | 3.3347e-07 prot_P47147 + pmet_r_3126 => 2 H+ + phosphate + 1-phosphatidyl-1D-myo-inositol (1-18:0, 2-18:1) | cytoplasm | - | YMR1 [YJR110W] | -
PI 3-P phosphatase (1-18:0, 2-18:1), cytoplasm (No2) | 2.5253e-05 prot_P50942 + pmet_r_3126 => 2 H+ + phosphate + 1-phosphatidyl-1D-myo-inositol (1-18:0, 2-18:1) | cytoplasm | - | INP52 [YNL106C] | -
PI 3-P phosphatase (1-18:0, 2-18:1), cytoplasm (No3) | 2.5253e-05 prot_Q12271 + pmet_r_3126 => 2 H+ + phosphate + 1-phosphatidyl-1D-myo-inositol (1-18:0, 2-18:1) | cytoplasm | - | INP53 [YOR109W] | -
PI 3,5-P2 phosphatase (1-18:0, 2-18:1), cytoplasm (No2) | 2.5253e-05 prot_Q12271 + pmet_r_3190 => 2 H+ + phosphate + 1-phosphatidyl-1D-myo-inositol 3-phosphate (1-18:0, 2-18:1) | cytoplasm | - | INP53 [YOR109W] | -
PI 3,5-P2 phosphatase (1-18:1, 2-18:1), cytoplasm (arm) | H2O + 1-phosphatidyl-1D-myo-inositol 3,5-bisphosphate (1-18:1, 2-18:1) => pmet_r_3191 | cytoplasm | - | INP52 [YNL106C] or INP53 [YOR109W] | -
PI 3,5-P2 phosphatase (1-18:1, 2-18:1), cytoplasm (No1) | 2.5253e-05 prot_P50942 + pmet_r_3191 => 2 H+ + phosphate + 1-phosphatidyl-1D-myo-inositol 3-phosphate (1-18:1, 2-18:1) | cytoplasm | - | INP52 [YNL106C] | -
PI 3-P phosphatase (1-18:1, 2-18:1), cytoplasm (arm) | H2O + 1-phosphatidyl-1D-myo-inositol 3-phosphate (1-18:1, 2-18:1) => pmet_r_3127 | cytoplasm | - | YMR1 [YJR110W] or INP52 [YNL106C] or INP53 [YOR109W] | -
PI 3-P phosphatase (1-18:1, 2-18:1), cytoplasm (No1) | 3.3347e-07 prot_P47147 + pmet_r_3127 => 2 H+ + phosphate + 1-phosphatidyl-1D-myo-inositol (1-18:1, 2-18:1) | cytoplasm | - | YMR1 [YJR110W] | -
PI 3-P phosphatase (1-18:1, 2-18:1), cytoplasm (No2) | 2.5253e-05 prot_P50942 + pmet_r_3127 => 2 H+ + phosphate + 1-phosphatidyl-1D-myo-inositol (1-18:1, 2-18:1) | cytoplasm | - | INP52 [YNL106C] | -
PI 3-P phosphatase (1-18:1, 2-18:1), cytoplasm (No3) | 2.5253e-05 prot_Q12271 + pmet_r_3127 => 2 H+ + phosphate + 1-phosphatidyl-1D-myo-inositol (1-18:1, 2-18:1) | cytoplasm | - | INP53 [YOR109W] | -
PI 3,5-P2 phosphatase (1-18:1, 2-18:1), cytoplasm (No2) | 2.5253e-05 prot_Q12271 + pmet_r_3191 => 2 H+ + phosphate + 1-phosphatidyl-1D-myo-inositol 3-phosphate (1-18:1, 2-18:1) | cytoplasm | - | INP53 [YOR109W] | -
PI 4,5-P2 phosphatase (1-16:0, 2-16:1), cytoplasm (arm) | H2O + 1-phosphatidyl-1D-myo-inositol 4,5-bisphosphate (1-16:0, 2-16:1) => pmet_r_3200 | cytoplasm | - | INP51 [YIL002C] or INP52 [YNL106C] or INP53 [YOR109W] | -
PI 4,5-P2 phosphatase (1-16:0, 2-16:1), cytoplasm (No1) | 2.5253e-05 prot_P40559 + pmet_r_3200 => 2 H+ + phosphate + 1-phosphatidyl-1D-myo-inositol 4-phosphate (1-16:0, 2-16:1) | cytoplasm | - | INP51 [YIL002C] | -
PI 4-P phosphatase (1-16:0, 2-16:1), cytoplasm (arm) | H2O + 1-phosphatidyl-1D-myo-inositol 4-phosphate (1-16:0, 2-16:1) => pmet_r_3152 | cytoplasm | - | INP52 [YNL106C] or INP53 [YOR109W] | -
PI 4-P phosphatase (1-16:0, 2-16:1), cytoplasm (No1) | 2.5253e-05 prot_P50942 + pmet_r_3152 => 2 H+ + phosphate + 1-phosphatidyl-1D-myo-inositol (1-16:0, 2-16:1) | cytoplasm | - | INP52 [YNL106C] | -
PI 4-P phosphatase (1-16:0, 2-16:1), cytoplasm (No2) | 2.5253e-05 prot_Q12271 + pmet_r_3152 => 2 H+ + phosphate + 1-phosphatidyl-1D-myo-inositol (1-16:0, 2-16:1) | cytoplasm | - | INP53 [YOR109W] | -
PI 4,5-P2 phosphatase (1-16:0, 2-16:1), cytoplasm (No2) | 2.5253e-05 prot_P50942 + pmet_r_3200 => 2 H+ + phosphate + 1-phosphatidyl-1D-myo-inositol 4-phosphate (1-16:0, 2-16:1) | cytoplasm | - | INP52 [YNL106C] | -
PI 4,5-P2 phosphatase (1-16:0, 2-16:1), cytoplasm (No3) | 2.5253e-05 prot_Q12271 + pmet_r_3200 => 2 H+ + phosphate + 1-phosphatidyl-1D-myo-inositol 4-phosphate (1-16:0, 2-16:1) | cytoplasm | - | INP53 [YOR109W] | -
PI 4,5-P2 phosphatase (1-16:1, 2-16:1), cytoplasm (arm) | H2O + 1-phosphatidyl-1D-myo-inositol 4,5-bisphosphate (1-16:1, 2-16:1) => pmet_r_3201 | cytoplasm | - | INP51 [YIL002C] or INP52 [YNL106C] or INP53 [YOR109W] | -
PI 4,5-P2 phosphatase (1-16:1, 2-16:1), cytoplasm (No1) | 2.5253e-05 prot_P40559 + pmet_r_3201 => 2 H+ + phosphate + 1-phosphatidyl-1D-myo-inositol 4-phosphate (1-16:1, 2-16:1) | cytoplasm | - | INP51 [YIL002C] | -
PI 4-P phosphatase (1-16:1, 2-16:1), cytoplasm (arm) | H2O + 1-phosphatidyl-1D-myo-inositol 4-phosphate (1-16:1, 2-16:1) => pmet_r_3153 | cytoplasm | - | INP52 [YNL106C] or INP53 [YOR109W] | -
PI 4-P phosphatase (1-16:1, 2-16:1), cytoplasm (No1) | 2.5253e-05 prot_P50942 + pmet_r_3153 => 2 H+ + phosphate + 1-phosphatidyl-1D-myo-inositol (1-16:1, 2-16:1) | cytoplasm | - | INP52 [YNL106C] | -
PI 4-P phosphatase (1-16:1, 2-16:1), cytoplasm (No2) | 2.5253e-05 prot_Q12271 + pmet_r_3153 => 2 H+ + phosphate + 1-phosphatidyl-1D-myo-inositol (1-16:1, 2-16:1) | cytoplasm | - | INP53 [YOR109W] | -
PI 4,5-P2 phosphatase (1-16:1, 2-16:1), cytoplasm (No2) | 2.5253e-05 prot_P50942 + pmet_r_3201 => 2 H+ + phosphate + 1-phosphatidyl-1D-myo-inositol 4-phosphate (1-16:1, 2-16:1) | cytoplasm | - | INP52 [YNL106C] | -
PI 4,5-P2 phosphatase (1-16:1, 2-16:1), cytoplasm (No3) | 2.5253e-05 prot_Q12271 + pmet_r_3201 => 2 H+ + phosphate + 1-phosphatidyl-1D-myo-inositol 4-phosphate (1-16:1, 2-16:1) | cytoplasm | - | INP53 [YOR109W] | -
PI 4,5-P2 phosphatase (1-18:0, 2-16:1), cytoplasm (arm) | H2O + 1-phosphatidyl-1D-myo-inositol 4,5-bisphosphate (1-18:0, 2-16:1) => pmet_r_3202 | cytoplasm | - | INP51 [YIL002C] or INP52 [YNL106C] or INP53 [YOR109W] | -
PI 4,5-P2 phosphatase (1-18:0, 2-16:1), cytoplasm (No1) | 2.5253e-05 prot_P40559 + pmet_r_3202 => 2 H+ + phosphate + 1-phosphatidyl-1D-myo-inositol 4-phosphate (1-18:0, 2-16:1) | cytoplasm | - | INP51 [YIL002C] | -
PI 4-P phosphatase (1-18:0, 2-16:1), cytoplasm (arm) | H2O + 1-phosphatidyl-1D-myo-inositol 4-phosphate (1-18:0, 2-16:1) => pmet_r_3154 | cytoplasm | - | INP52 [YNL106C] or INP53 [YOR109W] | -
PI 4-P phosphatase (1-18:0, 2-16:1), cytoplasm (No1) | 2.5253e-05 prot_P50942 + pmet_r_3154 => 2 H+ + phosphate + 1-phosphatidyl-1D-myo-inositol (1-18:0, 2-16:1) | cytoplasm | - | INP52 [YNL106C] | -
PI 4-P phosphatase (1-18:0, 2-16:1), cytoplasm (No2) | 2.5253e-05 prot_Q12271 + pmet_r_3154 => 2 H+ + phosphate + 1-phosphatidyl-1D-myo-inositol (1-18:0, 2-16:1) | cytoplasm | - | INP53 [YOR109W] | -
PI 4,5-P2 phosphatase (1-18:0, 2-16:1), cytoplasm (No2) | 2.5253e-05 prot_P50942 + pmet_r_3202 => 2 H+ + phosphate + 1-phosphatidyl-1D-myo-inositol 4-phosphate (1-18:0, 2-16:1) | cytoplasm | - | INP52 [YNL106C] | -
PI 4,5-P2 phosphatase (1-18:0, 2-16:1), cytoplasm (No3) | 2.5253e-05 prot_Q12271 + pmet_r_3202 => 2 H+ + phosphate + 1-phosphatidyl-1D-myo-inositol 4-phosphate (1-18:0, 2-16:1) | cytoplasm | - | INP53 [YOR109W] | -
PI 4,5-P2 phosphatase (1-18:1, 2-16:1), cytoplasm (arm) | H2O + 1-phosphatidyl-1D-myo-inositol 4,5-bisphosphate (1-18:1, 2-16:1) => pmet_r_3203 | cytoplasm | - | INP51 [YIL002C] or INP52 [YNL106C] or INP53 [YOR109W] | -
PI 4,5-P2 phosphatase (1-18:1, 2-16:1), cytoplasm (No1) | 2.5253e-05 prot_P40559 + pmet_r_3203 => 2 H+ + phosphate + 1-phosphatidyl-1D-myo-inositol 4-phosphate (1-18:1, 2-16:1) | cytoplasm | - | INP51 [YIL002C] | -
PI 4-P phosphatase (1-18:1, 2-16:1), cytoplasm (arm) | H2O + 1-phosphatidyl-1D-myo-inositol 4-phosphate (1-18:1, 2-16:1) => pmet_r_3155 | cytoplasm | - | INP52 [YNL106C] or INP53 [YOR109W] | -
PI 4-P phosphatase (1-18:1, 2-16:1), cytoplasm (No1) | 2.5253e-05 prot_P50942 + pmet_r_3155 => 2 H+ + phosphate + 1-phosphatidyl-1D-myo-inositol (1-18:1, 2-16:1) | cytoplasm | - | INP52 [YNL106C] | -
PI 4-P phosphatase (1-18:1, 2-16:1), cytoplasm (No2) | 2.5253e-05 prot_Q12271 + pmet_r_3155 => 2 H+ + phosphate + 1-phosphatidyl-1D-myo-inositol (1-18:1, 2-16:1) | cytoplasm | - | INP53 [YOR109W] | -
PI 4,5-P2 phosphatase (1-18:1, 2-16:1), cytoplasm (No2) | 2.5253e-05 prot_P50942 + pmet_r_3203 => 2 H+ + phosphate + 1-phosphatidyl-1D-myo-inositol 4-phosphate (1-18:1, 2-16:1) | cytoplasm | - | INP52 [YNL106C] | -
PI 4,5-P2 phosphatase (1-18:1, 2-16:1), cytoplasm (No3) | 2.5253e-05 prot_Q12271 + pmet_r_3203 => 2 H+ + phosphate + 1-phosphatidyl-1D-myo-inositol 4-phosphate (1-18:1, 2-16:1) | cytoplasm | - | INP53 [YOR109W] | -
PI 4,5-P2 phosphatase (1-16:0, 2-18:1), cytoplasm (arm) | H2O + 1-phosphatidyl-1D-myo-inositol 4,5-bisphosphate (1-16:0, 2-18:1) => pmet_r_3204 | cytoplasm | - | INP51 [YIL002C] or INP52 [YNL106C] or INP53 [YOR109W] | -
PI 4,5-P2 phosphatase (1-16:0, 2-18:1), cytoplasm (No1) | 2.5253e-05 prot_P40559 + pmet_r_3204 => 2 H+ + phosphate + 1-phosphatidyl-1D-myo-inositol 4-phosphate (1-16:0, 2-18:1) | cytoplasm | - | INP51 [YIL002C] | -
PI 4-P phosphatase (1-16:0, 2-18:1), cytoplasm (arm) | H2O + 1-phosphatidyl-1D-myo-inositol 4-phosphate (1-16:0, 2-18:1) => pmet_r_3156 | cytoplasm | - | INP52 [YNL106C] or INP53 [YOR109W] | -
PI 4-P phosphatase (1-16:0, 2-18:1), cytoplasm (No1) | 2.5253e-05 prot_P50942 + pmet_r_3156 => 2 H+ + phosphate + 1-phosphatidyl-1D-myo-inositol (1-16:0, 2-18:1) | cytoplasm | - | INP52 [YNL106C] | -
PI 4-P phosphatase (1-16:0, 2-18:1), cytoplasm (No2) | 2.5253e-05 prot_Q12271 + pmet_r_3156 => 2 H+ + phosphate + 1-phosphatidyl-1D-myo-inositol (1-16:0, 2-18:1) | cytoplasm | - | INP53 [YOR109W] | -
PI 4,5-P2 phosphatase (1-16:0, 2-18:1), cytoplasm (No2) | 2.5253e-05 prot_P50942 + pmet_r_3204 => 2 H+ + phosphate + 1-phosphatidyl-1D-myo-inositol 4-phosphate (1-16:0, 2-18:1) | cytoplasm | - | INP52 [YNL106C] | -
PI 4,5-P2 phosphatase (1-16:0, 2-18:1), cytoplasm (No3) | 2.5253e-05 prot_Q12271 + pmet_r_3204 => 2 H+ + phosphate + 1-phosphatidyl-1D-myo-inositol 4-phosphate (1-16:0, 2-18:1) | cytoplasm | - | INP53 [YOR109W] | -
PI 4,5-P2 phosphatase (1-16:1, 2-18:1), cytoplasm (arm) | H2O + 1-phosphatidyl-1D-myo-inositol 4,5-bisphosphate (1-16:1, 2-18:1) => pmet_r_3205 | cytoplasm | - | INP51 [YIL002C] or INP52 [YNL106C] or INP53 [YOR109W] | -
PI 4,5-P2 phosphatase (1-16:1, 2-18:1), cytoplasm (No1) | 2.5253e-05 prot_P40559 + pmet_r_3205 => 2 H+ + phosphate + 1-phosphatidyl-1D-myo-inositol 4-phosphate (1-16:1, 2-18:1) | cytoplasm | - | INP51 [YIL002C] | -
PI 4-P phosphatase (1-16:1, 2-18:1), cytoplasm (arm) | H2O + 1-phosphatidyl-1D-myo-inositol 4-phosphate (1-16:1, 2-18:1) => pmet_r_3157 | cytoplasm | - | INP52 [YNL106C] or INP53 [YOR109W] | -
PI 4-P phosphatase (1-16:1, 2-18:1), cytoplasm (No1) | 2.5253e-05 prot_P50942 + pmet_r_3157 => 2 H+ + phosphate + 1-phosphatidyl-1D-myo-inositol (1-16:1, 2-18:1) | cytoplasm | - | INP52 [YNL106C] | -
PI 4-P phosphatase (1-16:1, 2-18:1), cytoplasm (No2) | 2.5253e-05 prot_Q12271 + pmet_r_3157 => 2 H+ + phosphate + 1-phosphatidyl-1D-myo-inositol (1-16:1, 2-18:1) | cytoplasm | - | INP53 [YOR109W] | -
PI 4,5-P2 phosphatase (1-16:1, 2-18:1), cytoplasm (No2) | 2.5253e-05 prot_P50942 + pmet_r_3205 => 2 H+ + phosphate + 1-phosphatidyl-1D-myo-inositol 4-phosphate (1-16:1, 2-18:1) | cytoplasm | - | INP52 [YNL106C] | -
PI 4,5-P2 phosphatase (1-16:1, 2-18:1), cytoplasm (No3) | 2.5253e-05 prot_Q12271 + pmet_r_3205 => 2 H+ + phosphate + 1-phosphatidyl-1D-myo-inositol 4-phosphate (1-16:1, 2-18:1) | cytoplasm | - | INP53 [YOR109W] | -
PI 4,5-P2 phosphatase (1-18:0, 2-18:1), cytoplasm (arm) | H2O + 1-phosphatidyl-1D-myo-inositol 4,5-bisphosphate (1-18:0, 2-18:1) => pmet_r_3206 | cytoplasm | - | INP51 [YIL002C] or INP52 [YNL106C] or INP53 [YOR109W] | -
PI 4,5-P2 phosphatase (1-18:0, 2-18:1), cytoplasm (No1) | 2.5253e-05 prot_P40559 + pmet_r_3206 => 2 H+ + phosphate + 1-phosphatidyl-1D-myo-inositol 4-phosphate (1-18:0, 2-18:1) | cytoplasm | - | INP51 [YIL002C] | -
PI 4-P phosphatase (1-18:0, 2-18:1), cytoplasm (arm) | H2O + 1-phosphatidyl-1D-myo-inositol 4-phosphate (1-18:0, 2-18:1) => pmet_r_3158 | cytoplasm | - | INP52 [YNL106C] or INP53 [YOR109W] | -
PI 4-P phosphatase (1-18:0, 2-18:1), cytoplasm (No1) | 2.5253e-05 prot_P50942 + pmet_r_3158 => 2 H+ + phosphate + 1-phosphatidyl-1D-myo-inositol (1-18:0, 2-18:1) | cytoplasm | - | INP52 [YNL106C] | -
PI 4-P phosphatase (1-18:0, 2-18:1), cytoplasm (No2) | 2.5253e-05 prot_Q12271 + pmet_r_3158 => 2 H+ + phosphate + 1-phosphatidyl-1D-myo-inositol (1-18:0, 2-18:1) | cytoplasm | - | INP53 [YOR109W] | -
PI 4,5-P2 phosphatase (1-18:0, 2-18:1), cytoplasm (No2) | 2.5253e-05 prot_P50942 + pmet_r_3206 => 2 H+ + phosphate + 1-phosphatidyl-1D-myo-inositol 4-phosphate (1-18:0, 2-18:1) | cytoplasm | - | INP52 [YNL106C] | -
PI 4,5-P2 phosphatase (1-18:0, 2-18:1), cytoplasm (No3) | 2.5253e-05 prot_Q12271 + pmet_r_3206 => 2 H+ + phosphate + 1-phosphatidyl-1D-myo-inositol 4-phosphate (1-18:0, 2-18:1) | cytoplasm | - | INP53 [YOR109W] | -
PI 4,5-P2 phosphatase (1-18:1, 2-18:1), cytoplasm (arm) | H2O + 1-phosphatidyl-1D-myo-inositol 4,5-bisphosphate (1-18:1, 2-18:1) => pmet_r_3207 | cytoplasm | - | INP51 [YIL002C] or INP52 [YNL106C] or INP53 [YOR109W] | -
PI 4,5-P2 phosphatase (1-18:1, 2-18:1), cytoplasm (No1) | 2.5253e-05 prot_P40559 + pmet_r_3207 => 2 H+ + phosphate + 1-phosphatidyl-1D-myo-inositol 4-phosphate (1-18:1, 2-18:1) | cytoplasm | - | INP51 [YIL002C] | -
PI 4-P phosphatase (1-18:1, 2-18:1), cytoplasm (arm) | H2O + 1-phosphatidyl-1D-myo-inositol 4-phosphate (1-18:1, 2-18:1) => pmet_r_3159 | cytoplasm | - | INP52 [YNL106C] or INP53 [YOR109W] | -
PI 4-P phosphatase (1-18:1, 2-18:1), cytoplasm (No1) | 2.5253e-05 prot_P50942 + pmet_r_3159 => 2 H+ + phosphate + 1-phosphatidyl-1D-myo-inositol (1-18:1, 2-18:1) | cytoplasm | - | INP52 [YNL106C] | -
PI 4-P phosphatase (1-18:1, 2-18:1), cytoplasm (No2) | 2.5253e-05 prot_Q12271 + pmet_r_3159 => 2 H+ + phosphate + 1-phosphatidyl-1D-myo-inositol (1-18:1, 2-18:1) | cytoplasm | - | INP53 [YOR109W] | -
PI 4,5-P2 phosphatase (1-18:1, 2-18:1), cytoplasm (No2) | 2.5253e-05 prot_P50942 + pmet_r_3207 => 2 H+ + phosphate + 1-phosphatidyl-1D-myo-inositol 4-phosphate (1-18:1, 2-18:1) | cytoplasm | - | INP52 [YNL106C] | -
PI 4,5-P2 phosphatase (1-18:1, 2-18:1), cytoplasm (No3) | 2.5253e-05 prot_Q12271 + pmet_r_3207 => 2 H+ + phosphate + 1-phosphatidyl-1D-myo-inositol 4-phosphate (1-18:1, 2-18:1) | cytoplasm | - | INP53 [YOR109W] | -
PI 4,5-P2 phosphatase (1-16:0, 2-16:1), ER membrane (No1) | H2O [endoplasmic reticulum membrane] + 1-phosphatidyl-1D-myo-inositol 4,5-bisphosphate (1-16:0, 2-16:1) [endoplasmic reticulum membrane] + 2.5253e-05 prot_Q08227 [cytoplasm] => 2 H+ [endoplasmic reticulum membrane] + phosphate [endoplasmic reticulum membrane] + 1-phosphatidyl-1D-myo-inositol 4-phosphate (1-16:0, 2-16:1) [endoplasmic reticulum membrane] | several | - | INP54 [YOL065C] | -
PI 4-P phosphatase (1-16:0, 2-16:1), ER membrane (No1) | H2O [endoplasmic reticulum membrane] + 1-phosphatidyl-1D-myo-inositol 4-phosphate (1-16:0, 2-16:1) [endoplasmic reticulum membrane] + 3.3347e-07 prot_P32368 [cytoplasm] => 2 H+ [endoplasmic reticulum membrane] + phosphate [endoplasmic reticulum membrane] + 1-phosphatidyl-1D-myo-inositol (1-16:0, 2-16:1) [endoplasmic reticulum membrane] | several | - | SAC1 [YKL212W] | -
PI 4,5-P2 phosphatase (1-16:1, 2-16:1), ER membrane (No1) | H2O [endoplasmic reticulum membrane] + 1-phosphatidyl-1D-myo-inositol 4,5-bisphosphate (1-16:1, 2-16:1) [endoplasmic reticulum membrane] + 2.5253e-05 prot_Q08227 [cytoplasm] => 2 H+ [endoplasmic reticulum membrane] + phosphate [endoplasmic reticulum membrane] + 1-phosphatidyl-1D-myo-inositol 4-phosphate (1-16:1, 2-16:1) [endoplasmic reticulum membrane] | several | - | INP54 [YOL065C] | -
PI 4-P phosphatase (1-16:1, 2-16:1), ER membrane (No1) | H2O [endoplasmic reticulum membrane] + 1-phosphatidyl-1D-myo-inositol 4-phosphate (1-16:1, 2-16:1) [endoplasmic reticulum membrane] + 3.3347e-07 prot_P32368 [cytoplasm] => 2 H+ [endoplasmic reticulum membrane] + phosphate [endoplasmic reticulum membrane] + 1-phosphatidyl-1D-myo-inositol (1-16:1, 2-16:1) [endoplasmic reticulum membrane] | several | - | SAC1 [YKL212W] | -
PI 4,5-P2 phosphatase (1-18:0, 2-16:1), ER membrane (No1) | H2O [endoplasmic reticulum membrane] + 1-phosphatidyl-1D-myo-inositol 4,5-bisphosphate (1-18:0, 2-16:1) [endoplasmic reticulum membrane] + 2.5253e-05 prot_Q08227 [cytoplasm] => 2 H+ [endoplasmic reticulum membrane] + phosphate [endoplasmic reticulum membrane] + 1-phosphatidyl-1D-myo-inositol 4-phosphate (1-18:0, 2-16:1) [endoplasmic reticulum membrane] | several | - | INP54 [YOL065C] | -
PI 4-P phosphatase (1-18:0, 2-16:1), ER membrane (No1) | H2O [endoplasmic reticulum membrane] + 1-phosphatidyl-1D-myo-inositol 4-phosphate (1-18:0, 2-16:1) [endoplasmic reticulum membrane] + 3.3347e-07 prot_P32368 [cytoplasm] => 2 H+ [endoplasmic reticulum membrane] + phosphate [endoplasmic reticulum membrane] + 1-phosphatidyl-1D-myo-inositol (1-18:0, 2-16:1) [endoplasmic reticulum membrane] | several | - | SAC1 [YKL212W] | -
PI 4,5-P2 phosphatase (1-18:1, 2-16:1), ER membrane (No1) | H2O [endoplasmic reticulum membrane] + 1-phosphatidyl-1D-myo-inositol 4,5-bisphosphate (1-18:1, 2-16:1) [endoplasmic reticulum membrane] + 2.5253e-05 prot_Q08227 [cytoplasm] => 2 H+ [endoplasmic reticulum membrane] + phosphate [endoplasmic reticulum membrane] + 1-phosphatidyl-1D-myo-inositol 4-phosphate (1-18:1, 2-16:1) [endoplasmic reticulum membrane] | several | - | INP54 [YOL065C] | -
PI 4-P phosphatase (1-18:1, 2-16:1), ER membrane (No1) | H2O [endoplasmic reticulum membrane] + 1-phosphatidyl-1D-myo-inositol 4-phosphate (1-18:1, 2-16:1) [endoplasmic reticulum membrane] + 3.3347e-07 prot_P32368 [cytoplasm] => 2 H+ [endoplasmic reticulum membrane] + phosphate [endoplasmic reticulum membrane] + 1-phosphatidyl-1D-myo-inositol (1-18:1, 2-16:1) [endoplasmic reticulum membrane] | several | - | SAC1 [YKL212W] | -
PI 4,5-P2 phosphatase (1-16:0, 2-18:1), ER membrane (No1) | H2O [endoplasmic reticulum membrane] + 1-phosphatidyl-1D-myo-inositol 4,5-bisphosphate (1-16:0, 2-18:1) [endoplasmic reticulum membrane] + 2.5253e-05 prot_Q08227 [cytoplasm] => 2 H+ [endoplasmic reticulum membrane] + phosphate [endoplasmic reticulum membrane] + 1-phosphatidyl-1D-myo-inositol 4-phosphate (1-16:0, 2-18:1) [endoplasmic reticulum membrane] | several | - | INP54 [YOL065C] | -
PI 4-P phosphatase (1-16:0, 2-18:1), ER membrane (No1) | H2O [endoplasmic reticulum membrane] + 1-phosphatidyl-1D-myo-inositol 4-phosphate (1-16:0, 2-18:1) [endoplasmic reticulum membrane] + 3.3347e-07 prot_P32368 [cytoplasm] => 2 H+ [endoplasmic reticulum membrane] + phosphate [endoplasmic reticulum membrane] + 1-phosphatidyl-1D-myo-inositol (1-16:0, 2-18:1) [endoplasmic reticulum membrane] | several | - | SAC1 [YKL212W] | -
PI 4,5-P2 phosphatase (1-16:1, 2-18:1), ER membrane (No1) | H2O [endoplasmic reticulum membrane] + 1-phosphatidyl-1D-myo-inositol 4,5-bisphosphate (1-16:1, 2-18:1) [endoplasmic reticulum membrane] + 2.5253e-05 prot_Q08227 [cytoplasm] => 2 H+ [endoplasmic reticulum membrane] + phosphate [endoplasmic reticulum membrane] + 1-phosphatidyl-1D-myo-inositol 4-phosphate (1-16:1, 2-18:1) [endoplasmic reticulum membrane] | several | - | INP54 [YOL065C] | -
PI 4-P phosphatase (1-16:1, 2-18:1), ER membrane (No1) | H2O [endoplasmic reticulum membrane] + 1-phosphatidyl-1D-myo-inositol 4-phosphate (1-16:1, 2-18:1) [endoplasmic reticulum membrane] + 3.3347e-07 prot_P32368 [cytoplasm] => 2 H+ [endoplasmic reticulum membrane] + phosphate [endoplasmic reticulum membrane] + 1-phosphatidyl-1D-myo-inositol (1-16:1, 2-18:1) [endoplasmic reticulum membrane] | several | - | SAC1 [YKL212W] | -
PI 4,5-P2 phosphatase (1-18:0, 2-18:1), ER membrane (No1) | H2O [endoplasmic reticulum membrane] + 1-phosphatidyl-1D-myo-inositol 4,5-bisphosphate (1-18:0, 2-18:1) [endoplasmic reticulum membrane] + 2.5253e-05 prot_Q08227 [cytoplasm] => 2 H+ [endoplasmic reticulum membrane] + phosphate [endoplasmic reticulum membrane] + 1-phosphatidyl-1D-myo-inositol 4-phosphate (1-18:0, 2-18:1) [endoplasmic reticulum membrane] | several | - | INP54 [YOL065C] | -
PI 4-P phosphatase (1-18:0, 2-18:1), ER membrane (No1) | H2O [endoplasmic reticulum membrane] + 1-phosphatidyl-1D-myo-inositol 4-phosphate (1-18:0, 2-18:1) [endoplasmic reticulum membrane] + 3.3347e-07 prot_P32368 [cytoplasm] => 2 H+ [endoplasmic reticulum membrane] + phosphate [endoplasmic reticulum membrane] + 1-phosphatidyl-1D-myo-inositol (1-18:0, 2-18:1) [endoplasmic reticulum membrane] | several | - | SAC1 [YKL212W] | -
PI 4,5-P2 phosphatase (1-18:1, 2-18:1), ER membrane (No1) | H2O [endoplasmic reticulum membrane] + 1-phosphatidyl-1D-myo-inositol 4,5-bisphosphate (1-18:1, 2-18:1) [endoplasmic reticulum membrane] + 2.5253e-05 prot_Q08227 [cytoplasm] => 2 H+ [endoplasmic reticulum membrane] + phosphate [endoplasmic reticulum membrane] + 1-phosphatidyl-1D-myo-inositol 4-phosphate (1-18:1, 2-18:1) [endoplasmic reticulum membrane] | several | - | INP54 [YOL065C] | -
PI 4-P phosphatase (1-18:1, 2-18:1), ER membrane (No1) | H2O [endoplasmic reticulum membrane] + 1-phosphatidyl-1D-myo-inositol 4-phosphate (1-18:1, 2-18:1) [endoplasmic reticulum membrane] + 3.3347e-07 prot_P32368 [cytoplasm] => 2 H+ [endoplasmic reticulum membrane] + phosphate [endoplasmic reticulum membrane] + 1-phosphatidyl-1D-myo-inositol (1-18:1, 2-18:1) [endoplasmic reticulum membrane] | several | - | SAC1 [YKL212W] | -
triose-phosphate isomerase (No1) | dihydroxyacetone phosphate + 3.2067e-08 prot_P00942 => glyceraldehyde 3-phosphate | cytoplasm | - | TPI1 [YDR050C] | -
triose-phosphate isomerase (reversible) (No1) | glyceraldehyde 3-phosphate + 3.2067e-08 prot_P00942 => dihydroxyacetone phosphate | cytoplasm | - | TPI1 [YDR050C] | -